Cytoskeleton organisation > microfilament network > actin polymerisation > Arp2/3 actin polymerization initiation complex > component ArpC5
Asparagus officinalis, MapMan bin assignment (PLAZA 5.0)

Identifier: 20.2.2.1.7
Parent bin: Cytoskeleton organisation > microfilament network > actin polymerisation > Arp2/3 actin polymerization initiation complex

Genes assigned to this bin (1):
- evm.TU.AsparagusV1_04.3266.V1.1
